Organism: Bergeyella cardium HPQL, genome GCF_009914665.1 (Bacteroidota); 6 of 13 orthologous groups of one pathway present.

- PanB, Ketopantoate hydroxymethyltransferase (COG0413; EC 2.1.2.11): DBX24_RS03950 (WP_120488278.1, 271 aa)
  (6R)-5,10-methylene-5,6,7,8-tetrahydrofolate + 3-methyl-2-oxobutanoate + H2O = 2-dehydropantoate + (6S)-5,6,7,8-tetrahydrofolate
- PanD, Aspartate 1-decarboxylase (COG0853; EC 4.1.1.11): DBX24_RS00215 (WP_120488879.1, 115 aa)
  L-aspartate + H(+) = beta-alanine + CO2
- PanC, Pantothenate synthetase (pantoate--beta-alanine ligase, AMP-forming) (COG0414; EC 6.3.2.1): DBX24_RS01045 (WP_160223694.1, 283 aa)
  (R)-pantoate + beta-alanine + ATP = (R)-pantothenate + AMP + diphosphate + H(+)
- CoaBC, Phosphopantothenoylcysteine synthetase (COG0452; EC 4.1.1.36;EC 6.3.2.5): DBX24_RS02970 (WP_160224688.1, 399 aa)
  N-[(R)-4-phosphopantothenoyl]-L-cysteine + H(+) = (R)-4'-phosphopantetheine + CO2; (R)-4'-phosphopantothenate + L-cysteine + CTP = N-[(R)-4-phosphopantothenoyl]-L-cysteine + CMP + diphosphate + H(+)
- CoaD, Phosphopantetheine adenylyltransferase (COG0669; EC 2.7.7.3): DBX24_RS07855 (WP_120489173.1, 152 aa)
  (R)-4'-phosphopantetheine + ATP + H(+) = 3'-dephospho-CoA + diphosphate
- CoaE, Dephospho-CoA kinase (COG0237; EC 2.7.1.24): DBX24_RS04495 (WP_120488177.1, 203 aa)
  3'-dephospho-CoA + ATP = ADP + CoA + H(+)
Not found in this genome: PanE (COG1893), GadA (COG0076), aPPS (COG1701), CoaA (COG1072), PanK (COG5146), PoK (COG1829), CAB4 (COG1019)

Pathway or system: Pantothenate/CoA biosynthesis.
